Fatty acids biosynthesis in Borreliella burgdorferi B31

Genome GCF_000008685.2 (Spirochaetota); 2 of 15 orthologous groups present.

- PaaJ, Acetyl-CoA acetyltransferase (COG0183; EC 2.3.1.9): BB_RS00535 (WP_010889685.1, 398 aa)
- AcpP, Acyl carrier protein (COG0236): BB_RS03560 (WP_002656801.1, 80 aa)
Not found in this genome: AccA (COG0825), AccB (COG0511), AccC (COG0439), AccD (COG0777), FabD (COG0331), FabH (COG0332), FabG (COG1028), FabA (COG0764), FabI (COG0623), FabB (COG0304), FadB (COG1250), CaiD (COG1024), CaiA (COG1960)
